Valine, leucine and isoleucine biosynthesis - Pipistrellus kuhlii (Kuhl's pipistrelle)
KEGG pathway pkl00290
Organism: Pipistrellus kuhlii (Kuhl's pipistrelle) (Eukaryotes > Animals > Mammals > Chiroptera)
The steps and any description are KEGG's general ones. This genome's genes are matched to them by orthology.
Class: Metabolism > Amino acid metabolism

Reactions:
3-Methyl-2-oxobutanoic acid => L-Valine. L-Valine + 2-Oxoglutarate <=> 3-Methyl-2-oxobutanoic acid + L-Glutamate (R01214, EC 2.6.1.42). Catalysed by branched-chain amino acid aminotransferase: BCAT2 (118712168), BCAT1 (118729854).
(S)-3-Methyl-2-oxopentanoic acid => L-Isoleucine. L-Isoleucine + 2-Oxoglutarate <=> (S)-3-Methyl-2-oxopentanoic acid + L-Glutamate (R02199, EC 2.6.1.42). Catalysed by branched-chain amino acid aminotransferase: BCAT2, BCAT1.
L-Threonine => 2-Oxobutanoate. L-Threonine <=> 2-Oxobutanoate + Ammonia (R00996, EC 4.3.1.19). Catalysed by L-serine/L-threonine ammonia-lyase: SDSL (118725569), SDS (118725570).
L-Leucine <=> 4-Methyl-2-oxopentanoate. L-Leucine + 2-Oxoglutarate <=> 4-Methyl-2-oxopentanoate + L-Glutamate (R01090, EC 2.6.1.42). Catalysed by branched-chain amino acid aminotransferase: BCAT2, BCAT1.
